Carbohydrate-active enzymes of one genome, by CAZy family (locus or protein name [GenBank protein]).
Glycoside Hydrolases (GH) in 16 proteins; GlycosylTransferases (GT) in 20 proteins; Polysaccharide Lyases (PL) in 1 proteins; Carbohydrate Esterases (CE) in 2 proteins; Carbohydrate-Binding Modules (CBM) in 6 proteins

GH1
  KI244_08490 (LacG) [QWC06234.1]
  KI244_12440 [QWC06982.1]
GH13
  KI244_13430 (TreC) [QWC07166.1]
  KI244_05090 [QWC08203.1]
GH32
  KI244_07670 [QWC06089.1]
GH73
  KI244_10945 [QWC06705.1]
  KI244_09055 [QWC06343.1]
  KI244_06500 [QWC08473.1]
  KI244_11205 [QWC06754.1]
  KI244_01965 [QWC07606.1]
  KI244_10225 [QWC06568.1]
  KI244_02685 [QWC07745.1]
GH170
  KI244_12080 [QWC06912.1]
GHnc
  KI244_10530 (IsaA) [QWC06625.1]
  KI244_07980 (SceD) [QWC06146.1]
  KI244_11635 [QWC06831.1]
GT2
  KI244_12400 (TarS) [QWC06974.1]
  KI244_00710 [QWC07362.1]
  KI244_01035 (CsbB) [QWC07426.1]
  KI244_11055 (PgaC) [QWC06725.1]
GT4
  KI244_10965 (GtfA) [QWC06709.1]
  KI244_00330 [QWC07289.1]
  KI244_02595 (fragment) [QWC07727.1]
  KI244_11780 [QWC06858.1]
  KI244_04830 (BshA) [QWC08153.1]
  KI244_00325 [QWC07288.1]
GT8
  KI244_10960 (GtfB) [QWC06708.1]
GT26
  KI244_00690 [QWC07358.1]
GT28
  KI244_04625 [QWC08116.1]
  KI244_02485 [QWC07709.1]
GT51
  KI244_06260 [QWC08426.1]
  KI244_07210 (SgtB) [QWC06003.1]
  KI244_04790 [QWC08145.1]
GT119
  KI244_02995 (FtsW) [QWC07807.1]
  KI244_07925 [QWC06135.1]
GTnc
  KI244_11910 (Cap8H) [QWC06883.1]
PL8
  KI244_08570 [QWC06248.1]
CE4
  KI244_11065 (IcaB) [QWC06727.1]
CE9
  KI244_01020 (NagA) [QWC07423.1]
CBM50
  KI244_04950 (EbpS) [QWC08176.1]
  KI244_11685 (SpA) [QWC06839.1]
  KI244_03690 [QWC07941.1]
  KI244_01310 [QWC07480.1]
CBM50+CBM50
  KI244_00835 [QWC07387.1]
CBM50+CBM50+CBM50
  KI244_13375 (AaA) [QWC07156.1]

Together, these records describe Staphylococcus sp. MZ9.